# Terpenoid backbone biosynthesis - Alteromonas algae
KEGG pathway aale00900
Organism: Alteromonas algae (Prokaryotes > Bacteria > other Gammaproteobacteria > Alteromonas)
The steps and any description are KEGG's general ones. This genome's genes are matched to them by orthology.
Only part of this genome's gene assignments is listed here.
Class: Metabolism > Metabolism of terpenoids and polyketides

Terpenoids, also known as isoprenoids, are a large class of natural products consisting of isoprene (C5) units. There are two biosynthetic pathways, the mevalonate pathway and the non-mevalonate pathway or the MEP/DOXP pathway, for the terpenoid building blocks: isopentenyl diphosphate (IPP) and dimethylallyl diphosphate (DMAPP). The action of prenyltransferases then generates higher-order building blocks: geranyl diphosphate (GPP), farsenyl diphosphate (FPP), and geranylgeranyl diphosphate (GGPP), which are the precursors of monoterpenoids (C10), sesquiterpenoids (C15), and diterpenoids (C20), respectively. Condensation of these building blocks gives rise to the precursors of sterols (C30) and carotenoids (C40). The MEP/DOXP pathway is absent in higher animals and fungi, but in green plants the MEP/DOXP and mevalonate pathways co-exist in separate cellular compartments. The MEP/DOXP pathway, operating in the plastids, is responsible for the formation of essential oil monoterpenes and linalyl acetate, some sesquiterpenes, diterpenes, and carotenoids and phytol. The mevalonate pathway, operating in the cytosol, gives rise to triterpenes, sterols, and most sesquiterpenes.

## Reactions
* 1-Deoxy-D-xylulose 5-phosphate => 2-C-Methyl-D-erythritol 4-phosphate. 2-C-Methyl-D-erythritol 4-phosphate + NADP+ <=> 1-Deoxy-D-xylulose 5-phosphate + NADPH + H+ (R05688, EC 1.1.1.267). Catalysed by 1-deoxy-D-xylulose-5-phosphate reductoisomerase: ispC (ACOJRU_04355).
* 4-(Cytidine 5'-diphospho)-2-C-methyl-D-erythritol => 2-Phospho-4-(cytidine 5'-diphospho)-2-C-methyl-D-erythritol. 4-(Cytidine 5'-diphospho)-2-C-methyl-D-erythritol + ATP <=> 2-Phospho-4-(cytidine 5'-diphospho)-2-C-methyl-D-erythritol + ADP (R05634, EC 2.7.1.148). Catalysed by 4-diphosphocytidyl-2-C-methyl-D-erythritol kinase: ispE (ACOJRU_06790).
* 2-C-Methyl-D-erythritol 2,4-cyclodiphosphate => 1-Hydroxy-2-methyl-2-butenyl 4-diphosphate. 2-C-Methyl-D-erythritol 2,4-cyclodiphosphate + 2 Reduced ferredoxin <=> 1-Hydroxy-2-methyl-2-butenyl 4-diphosphate + H2O + 2 Oxidized ferredoxin (R08689, EC 1.17.7.1). Catalysed by (E)-4-hydroxy-3-methylbut-2-enyl-diphosphate synthase: ispG (ACOJRU_12085).
* 2-C-Methyl-D-erythritol 2,4-cyclodiphosphate => 1-Hydroxy-2-methyl-2-butenyl 4-diphosphate. 1-Hydroxy-2-methyl-2-butenyl 4-diphosphate + H2O + Oxidized flavodoxin <=> 2-C-Methyl-D-erythritol 2,4-cyclodiphosphate + Reduced flavodoxin (R10859, EC 1.17.7.3). Catalysed by (E)-4-hydroxy-3-methylbut-2-enyl-diphosphate synthase: ispG.
* trans,trans-Farnesyl diphosphate => di-trans,poly-cis-Undecaprenyl diphosphate. trans,trans-Farnesyl diphosphate + 8 Isopentenyl diphosphate <=> di-trans,poly-cis-Undecaprenyl diphosphate + 8 Diphosphate (R06447, EC 2.5.1.31). Catalysed by undecaprenyl diphosphate synthase: uppS (ACOJRU_04345).
* trans,trans-Farnesyl diphosphate => all-trans-Octaprenyl diphosphate. trans,trans-Farnesyl diphosphate + 5 Isopentenyl diphosphate <=> all-trans-Octaprenyl diphosphate + 5 Diphosphate (R09248, EC 2.5.1.90). Catalysed by octaprenyl-diphosphate synthase: ispB (ACOJRU_02615).
